1,4-dihydroxy-2-naphthoate biosynthesis in Aphanothece hegewaldii CCALA 016

Class: Quinol/quinone metabolism. Proteins placed by automatic annotation (unreviewed entries).

Sub-pathway: 1,4-dihydroxy-2-naphthoate from chorismate
Step 2 of 7: 2-succinyl-5-enolpyruvyl-6-hydroxy-3-cyclohexene-1-carboxylic-acid synthase (EC 2.2.1.9). Genes: menD (C7H19_12915, A0A2T1LWP9)
  isochorismate + 2-oxoglutarate + H(+) = 5-enolpyruvoyl-6-hydroxy-2-succinyl-cyclohex-3-ene-1-carboxylate + CO2 [RHEA:25593]
Step 4 of 7: o-succinylbenzoate synthase (EC 4.2.1.113). Genes: menC (C7H19_06260, A0A2T1M097)
  (1R,6R)-6-hydroxy-2-succinyl-cyclohexa-2,4-diene-1-carboxylate = 2-succinylbenzoate + H2O [RHEA:10196]
Step 6 of 7: 1,4-dihydroxy-2-naphthoyl-CoA synthase (EC 4.1.3.36). Genes: menB (C7H19_14200, A0A2T1LW83)
  2-succinylbenzoyl-CoA + H(+) = 1,4-dihydroxy-2-naphthoyl-CoA + H2O [RHEA:26562]
Step 7 of 7: 1,4-dihydroxy-2-naphthoyl-CoA hydrolase (EC 3.1.2.28). Genes: C7H19_02560 (A0A2T1M2H4)
  1,4-dihydroxy-2-naphthoyl-CoA + H2O = 1,4-dihydroxy-2-naphthoate + CoA + H(+) [RHEA:26309]
